One subsystem of Gut microbiome atlas model msp_0281, a genome-scale metabolic model of Catenibacterium sp. CAG:290 (metagenomic species pangenome msp_0281): 12 reactions.
The model file names no subsystems; reactions are grouped by the subsystem or pathway that their identifiers have in BiGG, VMH, KEGG or MetaCyc, so a group may be only a fragment of its pathway.

- NADH + CO2 + 2-Oxobutyrate <=> NAD + D-erythro-3-Methylmalate in the cytosol. rxn00735 (EC 1.1.1.85), no gene assigned.
- H2O + Citraconate <=> D-erythro-3-Methylmalate in the cytosol. rxn02751, no gene assigned.
- H2O + Acetyl-CoA + 3-Methyl-2-oxobutanoate => CoA + H+ + 2-Isopropylmalate in the cytosol. 3-Carboxy-3-hydroxy-4-methylpentanoate 3-methyl-2-oxobutanoate-lyase (EC 2.3.3.13, 4.1.3.12), no gene assigned.
- 2-Isopropylmalate <=> H2O + 2-Isopropylmaleate in the cytosol. 2-Isopropylmalate hydro-lyase (EC 4.2.1.33), no gene assigned.
- 3-Isopropylmalate <=> H2O + 2-Isopropylmaleate in the cytosol. 3-Isopropylmalate hydro-lyase (EC 4.2.1.33), no gene assigned.
- D-Citramalate <=> H2O + Citraconate in the cytosol. (R)-2-Methylmalate hydro-lyase (EC 4.2.1.35), no gene assigned.
- NAD + 3-Isopropylmalate <=> NADH + H+ + 2-isopropyl-3-oxosuccinate in the cytosol. 3-Isopropylmalate:NAD+ oxidoreductase (EC 1.1.1.85), no gene assigned.
- NADPH + H+ + 2-Oxo-3-hydroxyisovalerate => NADP + 2,3-Dihydroxy-isovalerate in the cytosol. (R)-2,3-Dihydroxy-3-methylbutanoate:NADP+ oxidoreductase (EC 1.1.1.86), no gene assigned.
- Pyruvate + H+ + 2-Oxobutyrate => CO2 + 2-Aceto-2-hydroxybutanoate in the cytosol. 2-aceto-2-hydroxybutanoate synthase (EC 4.1.3.18), no gene assigned.
- 2-Aceto-2-hydroxybutanoate <=> (R)-3-Hydroxy-3-methyl-2-oxopentanoate in the cytosol. (S)-2-Aceto-2-hydroxybutanoate:NADP+ oxidoreductase (isomerizing) (EC 1.1.1.86, 5.4.99.3), no gene assigned.
- NADPH + H+ + (R)-3-Hydroxy-3-methyl-2-oxopentanoate => NADP + 2,3-Dihydroxy-3-methylvalerate in the cytosol. (R)-2,3-Dihydroxy-3-methylpentanoate:NADP+ oxidoreductase (EC 1.1.1.86), no gene assigned.
- 2,3-Dihydroxy-3-methylvalerate => H2O + 3MOP in the cytosol. (R)-2,3-Dihydroxy-3-methylpentanoate hydro-lyase (EC 4.2.1.9), no gene assigned.

Subsystem: Valine, leucine and isoleucine biosynthesis